Pathway: Glutathione metabolism - Streptococcus iners
KEGG pathway sins00480
Organism: Streptococcus iners (Prokaryotes > Bacteria > Bacilli > Streptococcus)
Genes are placed on KEGG's reference pathway by orthology. The organism may not use every step.
Only part of this genome's gene assignments is listed here.
Class: Metabolism > Metabolism of other amino acids

Reactions
L-Glutamate => gamma-L-Glutamyl-L-cysteine. ATP + L-Glutamate + L-Cysteine <=> ADP + Orthophosphate + gamma-L-Glutamyl-L-cysteine (R00894, EC 6.3.2.2). Catalysed by glutamate---cysteine ligase / glutathione synthase: gshAB (PW252_10010).
gamma-L-Glutamyl-L-cysteine => Glutathione. ATP + gamma-L-Glutamyl-L-cysteine + Glycine <=> ADP + Orthophosphate + Glutathione (R00497, EC 6.3.2.3). Catalysed by glutamate---cysteine ligase / glutathione synthase: gshAB.
NADPH + Glutathione disulfide => NADP+ + Glutathione. 2 Glutathione + NADP+ <=> Glutathione disulfide + NADPH + H+ (R00115, EC 1.8.1.7). Catalysed by glutathione reductase (NADPH): gorA (PW252_08615).
NADP+ => NADPH. 6-Phospho-D-gluconate + NADP+ <=> D-Ribulose 5-phosphate + CO2 + NADPH + H+ (R01528, EC 1.1.1.44). Catalysed by 6-phosphogluconate dehydrogenase: gndA (PW252_09045).
NADP+ => NADPH. beta-D-Glucose 6-phosphate + NADP+ <=> D-Glucono-1,5-lactone 6-phosphate + NADPH + H+ (R02736, EC 1.1.1.363, 1.1.1.49). Catalysed by glucose-6-phosphate 1-dehydrogenase: zwf (PW252_07690).
Putrescine => Spermidine. S-Adenosylmethioninamine + Putrescine <=> 5'-Methylthioadenosine + Spermidine (R01920, EC 2.5.1.16). Catalysed by spermidine synthase: speE (PW252_07130).
Cadaverine => Aminopropylcadaverine. S-Adenosylmethioninamine + Cadaverine <=> 5'-Methylthioadenosine + Aminopropylcadaverine (R08359, EC 2.5.1.16). Catalysed by spermidine synthase: speE.
